Urate degradation in Marinobacter algicola DG893

Class: Purine metabolism. Proteins placed by automatic annotation (unreviewed entries).

Sub-pathway: (S)-allantoin from urate
Step 3 of 3: 2-oxo-4-hydroxy-4-carboxy-5-ureidoimidazoline decarboxylase (EC 4.1.1.97). Genes: MDG893_15622 (A6EZ03)
  5-hydroxy-2-oxo-4-ureido-2,5-dihydro-1H-imidazole-5-carboxylate + H(+) = (S)-allantoin + CO2 [RHEA:26301]
